Organism: Tepiditoga spiralis sy52, genome GCF_014701195.1 (Thermotogota); 1 of 11 orthologous groups of one pathway present.

- PrsA, Phosphoribosylpyrophosphate synthetase (COG0462; EC 2.7.6.1): IGS63_RS03110 (WP_198423073.1, 315 aa)
Not found in this genome: HisG (COG0040), HisI2 (COG0140), HisI1 (COG0139), HisA (COG0106), HisF (COG0107), HisH (COG0118), HisB2 (COG0131), HisB1/GmhB (COG0241), HIS2 (COG1387), HisD (COG0141)

Pathway or system: Histidine biosynthesis.
